A KEGG organism pathway
Organism: Prevotella histicola (Prokaryotes > Bacteria > Bacteroidota > Prevotella)
Projected from a reference pathway through KEGG orthologs, so not all of it need apply to this organism.
Only part of this genome's gene assignments is listed here.

Interactions and regulation (reference wiring, genes placed by orthology):
  Key: -> activation, -| inhibition, => induced expression, =| repressed expression, --- binding, -+- dissociation, ..> indirect effect, -/- lost interaction, ... state change.
  J5A62_06900 [MMAB] -> Cob(II)alamin (binding/association)

Genes:
  metH (J5A62_04550): methionine synthase [K00548; EC 2.1.1.13]
  J5A62_06900: cob(I)yrinic acid a,c-diamide adenosyltransferase [K00798; EC 2.5.1.17]

This pathway is Cobalamin transport and metabolism - Prevotella histicola.
KEGG pathway phis04980
Class: Organismal Systems > Digestive system
